A KEGG organism pathway
Organism: Gaopeijia maritima (Prokaryotes > Bacteria > Gemmatimonadota > Gaopeijia)
The steps and any description are KEGG's general ones. This genome's genes are matched to them by orthology.
Only part of this genome's gene assignments is listed here.

Genes
- ligA (V3331_14165): DNA ligase (NAD+) [K01972; EC 6.5.1.2]
- dnaE (V3331_11360): DNA polymerase III subunit alpha [K02337; EC 2.7.7.7]
- dnaN (V3331_13760): DNA polymerase III subunit beta [K02338; EC 2.7.7.7]
- holA (V3331_00450): DNA polymerase III subunit delta [K02340; EC 2.7.7.7]
- dnaX (V3331_02995): DNA polymerase III subunit gamma/tau [K02343; EC 2.7.7.7]
- ssb (V3331_12915): single-strand DNA-binding protein [K03111]
- ssb (V3331_16705): single-strand DNA-binding protein [K03111]
- mutS (V3331_00515): DNA mismatch repair protein MutS [K03555]
- mutL (V3331_04115): DNA mismatch repair protein MutL [K03572]
- xseA (V3331_04290): exodeoxyribonuclease VII large subunit [K03601; EC 3.1.11.6]
- xseB (V3331_04295): exodeoxyribonuclease VII small subunit [K03602; EC 3.1.11.6]
- recJ (V3331_08265): single-stranded-DNA-specific exonuclease [K07462; EC 3.1.-.-]

The pathway described above: Mismatch repair - Gaopeijia maritima
KEGG pathway gmt03430
Class: Genetic Information Processing > Replication and repair
